DNA replication in Pneumocystis murina B123

Class: Genetic information processing. Proteins placed by automatic annotation (unreviewed entries).

Member: ribonucleoside-diphosphate reductase (EC 1.17.4.1). Genes: PNEG_03325 (M7P3R4)
  a 2'-deoxyribonucleoside 5'-diphosphate + [thioredoxin]-disulfide + H2O = a ribonucleoside 5'-diphosphate + [thioredoxin]-dithiol [RHEA:23252]
